A KEGG organism pathway
Organism: Propionibacterium acidifaciens (Prokaryotes > Bacteria > Actinomycetota > Propionibacterium)
The steps and any description are KEGG's general ones. This genome's genes are matched to them by orthology.

Genes
EGX94_00540: ATP-dependent DNA helicase UvrD2 [K03657; EC 5.6.2.4]
EGX94_00565: ATP-dependent helicase [K03657; EC 5.6.2.4]
pcrA (EGX94_10525): DNA helicase PcrA [K03657; EC 5.6.2.4]
EGX94_03590: exodeoxyribonuclease VII large subunit [K03601; EC 3.1.11.6]
EGX94_03595: exodeoxyribonuclease VII small subunit [K03602; EC 3.1.11.6]
ssb (EGX94_07170): single-stranded DNA-binding protein [K03111]
EGX94_12585: DNA polymerase III subunit alpha [K02337; EC 2.7.7.7]
EGX94_06530: DNA polymerase III subunit beta [K02338; EC 2.7.7.7]
EGX94_07895: DNA polymerase III subunit gamma and tau [K02343; EC 2.7.7.7]
holA (EGX94_11725): DNA polymerase III subunit delta [K02340; EC 2.7.7.7]
EGX94_08250: DNA polymerase III subunit delta' [K02341; EC 2.7.7.7]
EGX94_01455: DNA polymerase III subunit epsilon [K02342; EC 2.7.7.7]
EGX94_05945: 3'-5' exonuclease [K02342; EC 2.7.7.7]
ligA (EGX94_11405): NAD-dependent DNA ligase LigA [K01972; EC 6.5.1.2]

The pathway described above: Mismatch repair - Propionibacterium acidifaciens
KEGG pathway pacd03430
Class: Genetic Information Processing > Replication and repair

DNA mismatch repair (MMR) is a highly conserved biological pathway that plays a key role in maintaining genomic stability. MMR corrects DNA mismatches generated during DNA replication, thereby preventing mutations from becoming permanent in dividing cells. MMR also suppresses homologous recombination and was recently shown to play a role in DNA damage signaling. Defects in MMR are associated with genome-wide instability, predisposition to certain types of cancer including HNPCC, resistance to certain chemotherapeutic agents, and abnormalities in meiosis and sterility in mammalian systems. The Escherichia coli MMR pathway has been extensively studied and is well characterized. In E. coli, the mismatch-activated MutS-MutL-ATP complex licenses MutH to incise the nearest unmethylated GATC sequence. UvrD and an exonuclease generate a gap. This gap is filled by pol III and DNA ligase. The GATC sites are then methylated by Dam. Several human MMR proteins have been identified based on their homology to E. coli MMR proteins. These include human homologs of MutS and MutL. Although E. coli MutS and MutL proteins are homodimers, human MutS and MutL homologs are heterodimers. The role of hemimethylated dGATC sites as a signal for strand discrimination is not conserved from E. coli to human. Human MMR is presumed to be nick-directed in vivo, and is thought to discriminate daughter and template strands using a strand-specific nick.
